Protein translocation > nucleus > nucleocytoplasmic transport > nuclear pore complex (NPC) > outer ring > scaffold nucleoporin (RAE1)
Pisum sativum, MapMan bin assignment (PLAZA 5.0)

Identifier: 23.5.1.1.1.9
Parent bin: Protein translocation > nucleus > nucleocytoplasmic transport > nuclear pore complex (NPC) > outer ring

Genes assigned to this bin (3):
- Psat0s1783g0040
- Psat1g218040
- Psat6g176840
